Organism: Solanum tuberosum
Source: MapMan bin assignment (PLAZA 5.0)

Component LUX (2):
- LOC102588078 (transcription factor LUX)
- LOC102600588 (transcription factor PCL1-like)

Component ELF3 (4):
- LOC102581245 (protein EARLY FLOWERING 3-like)
- LOC102597046 (protein EARLY FLOWERING 3)
- LOC102601288 (protein EARLY FLOWERING 3-like)
- PGSC0003DMG400004837

Component ELF4 (7):
PGSC0003DMG400001221 LOC102603103 LOC107059158 LOC102587775 LOC107060485 LOC102577611 LOC102589345

MapMan bin: Multi-process regulation > circadian clock system > evening element regulation > Evening Complex (EC)
Identifier: 27.1.6.3
Parent bin: Multi-process regulation > circadian clock system > evening element regulation
Child terms with annotated genes: Multi-process regulation > circadian clock system > evening element regulation > Evening Complex (EC) > component LUX (2); Multi-process regulation > circadian clock system > evening element regulation > Evening Complex (EC) > component ELF3 (4); Multi-process regulation > circadian clock system > evening element regulation > Evening Complex (EC) > component ELF4 (7)
